# Pantothenate and CoA biosynthesis - Pyrococcus abyssi
KEGG pathway pab00770
Organism: Pyrococcus abyssi (Prokaryotes > Archaea > Methanobacteriota > Pyrococcus)
Projected from a reference pathway through KEGG orthologs, so not all of it need apply to this organism.
Class: Metabolism > Metabolism of cofactors and vitamins

[Coenzyme A biosynthesis, archaea, 2-oxoisovalerate => 4-phosphopantoate => CoA (module M00914, complete in this genome)]
(1) 3-Methyl-2-oxobutanoic acid => 2-Dehydropantoate. 5,10-Methylenetetrahydrofolate + 3-Methyl-2-oxobutanoic acid + H2O <=> Tetrahydrofolate + 2-Dehydropantoate (R01226, EC 2.1.2.11). Catalysed by 3-methyl-2-oxobutanoate hydroxymethyltransferase: nB (PAB0570).
(2) 2-Dehydropantoate <=> (R)-Pantoate. (R)-Pantoate + NADP+ <=> 2-Dehydropantoate + NADPH + H+ (R02472, EC 1.1.1.169). Catalysed by 2-dehydropantoate 2-reductase: apbA (PAB0512).
(3) (R)-Pantoate => (R)-4-Phosphopantoate. ATP + (R)-Pantoate <=> ADP + (R)-4-Phosphopantoate (R09378, EC 2.7.1.169). Catalysed by pantoate kinase: PAB2407.
(4) (R)-4-Phosphopantoate => D-4'-Phosphopantothenate. ATP + (R)-4-Phosphopantoate + beta-Alanine <=> AMP + Diphosphate + D-4'-Phosphopantothenate (R09379, EC 6.3.2.36). Catalysed by 4-phosphopantoate---beta-alanine ligase: PAB1906.
(5) D-4'-Phosphopantothenate => (R)-4'-Phosphopantothenoyl-L-cysteine. CTP + D-4'-Phosphopantothenate + L-Cysteine <=> CMP + Diphosphate + (R)-4'-Phosphopantothenoyl-L-cysteine (R04231, EC 6.3.2.5). Catalysed by phosphopantothenoylcysteine decarboxylase / phosphopantothenate---cysteine ligase: PAB1897.
(6) (R)-4'-Phosphopantothenoyl-L-cysteine => Pantetheine 4'-phosphate. (R)-4'-Phosphopantothenoyl-L-cysteine <=> Pantetheine 4'-phosphate + CO2 (R03269, EC 4.1.1.36). Catalysed by phosphopantothenoylcysteine decarboxylase / phosphopantothenate---cysteine ligase: PAB1897.
(7) Pantetheine 4'-phosphate <=> Dephospho-CoA. ATP + Pantetheine 4'-phosphate <=> Diphosphate + Dephospho-CoA (R03035, EC 2.7.7.3). Catalysed by pantetheine-phosphate adenylyltransferase: PAB0944.
(8) Dephospho-CoA => CoA. GTP + Dephospho-CoA <=> GDP + CoA (R12608, EC 2.7.1.237). Catalysed by GTP-dependent dephospho-CoA kinase: PAB1106.

[Further reactions]
  L-Aspartate => beta-Alanine. L-Aspartate <=> beta-Alanine + CO2 (R00489, EC 4.1.1.11). Catalysed by tyrosine decarboxylase / aspartate 1-decarboxylase: PAB1578.
  Dephospho-CoA => CoA. ATP + Dephospho-CoA <=> ADP + CoA (R00130, EC 2.7.1.24). Catalysed by dephospho-CoA kinase: PAB1012.
  Pyruvate => (S)-2-Acetolactate. (S)-2-Acetolactate + CO2 <=> 2 Pyruvate (R00226, EC 2.2.1.6). Catalysed by acetolactate synthase I/II/III large subunit: ilvB (PAB0888).
  (S)-2-Acetolactate => (R)-2,3-Dihydroxy-3-methylbutanoate. (R)-2,3-Dihydroxy-3-methylbutanoate + NADP+ <=> (S)-2-Acetolactate + NADPH + H+ (R04439, EC 1.1.1.86). Catalysed by ketol-acid reductoisomerase: ilvC (PAB0889).
  (R)-2,3-Dihydroxy-3-methylbutanoate => 3-Methyl-2-oxobutanoic acid. (R)-2,3-Dihydroxy-3-methylbutanoate <=> 3-Methyl-2-oxobutanoic acid + H2O (R04441, EC 4.2.1.9). Catalysed by dihydroxy-acid dehydratase: ilvD (PAB0895).

[Modules complete in this genome]
  Coenzyme A biosynthesis, archaea, 2-oxoisovalerate => 4-phosphopantoate => CoA (M00914)
